EMBL GEMs Lactobacillus satsumensis DSM 16230 JCM 12392: Butanoate metabolism
Organism: Lactobacillus satsumensis DSM 16230 JCM 12392
6 reactions and 3 genes.
The model file names no subsystems; reactions are grouped by the subsystem or pathway that their identifiers have in BiGG, VMH, KEGG or MetaCyc, so a group may be only a fragment of its pathway.

reaction | equation | compartment | EC | gene rule | PMID
BTDD_RR: R R  butanediol dehydrogenase | Nicotinamide adenine dinucleotide + R R 2 3 Butanediol <=> H+ + Nicotinamide adenine dinucleotide - reduced + R Acetoin | cytosol | 1.1.1.4 | WP_056961651.1 | -
ACTD: Acetoin dehydrogenase | Nicotinamide adenine dinucleotide + R Acetoin => H+ + Nicotinamide adenine dinucleotide - reduced + Diacetyl | cytosol | 1.1.1.303 | WP_056961550.1 | -
ACTDa: Acetoin dehydrogenase | Nicotinamide adenine dinucleotide phosphate + R Acetoin => H+ + Nicotinamide adenine dinucleotide phosphate - reduced + Diacetyl | cytosol | - | WP_056961550.1 | -
BUTKr: Butyrate kinase | ATP + Butyrate (n-C4:0) => ADP + Butanoyl phosphate | cytosol | 2.7.2.7 | - | -
PBUTT: Phosphate butyryltransferase | Butanoyl-CoA + Phosphate <=> Coenzyme A + Butanoyl phosphate | cytosol | 2.3.1.19 | pta [WP_056960163_1] | -
HCO3E: HCO3 equilibration reaction | CO2 + H2O <=> H+ + Bicarbonate | cytosol | 4.2.1.1 | none (spontaneous) | -

Genes: WP_056961550.1, WP_056961651.1, pta